# Tyrosine metabolism - Microcella alkaliphila
KEGG pathway malk00350
Organism: Microcella alkaliphila (Prokaryotes > Bacteria > Actinomycetota > Microcella)
Projected from a reference pathway through KEGG orthologs, so not all of it need apply to this organism.
Class: Metabolism > Amino acid metabolism

[Reactions]
- L-Tyrosine <=> 3-(4-Hydroxyphenyl)pyruvate. L-Tyrosine + 2-Oxoglutarate <=> 3-(4-Hydroxyphenyl)pyruvate + L-Glutamate (R00734, EC 2.6.1.1, 2.6.1.9). Catalysed by aspartate aminotransferase: aspC (MalAC0309_2565); histidinol-phosphate aminotransferase: hisC2 (MalAC0309_0160), hisC1 (MalAC0309_1122).
- 3,4-Dihydroxyphenylacetate <=> 2-Hydroxy-5-carboxymethylmuconate semialdehyde. 3,4-Dihydroxyphenylacetate + Oxygen <=> 2-Hydroxy-5-carboxymethylmuconate semialdehyde (R03303, EC 1.13.11.15). Catalysed by 3,4-dihydroxyphenylacetate 2,3-dioxygenase: MalAC0309_2155.
- Succinate semialdehyde => Succinate. Succinate semialdehyde + NAD+ + H2O <=> Succinate + NADH + H+ (R00713, EC 1.2.1.16). Catalysed by succinate-semialdehyde dehydrogenase / glutarate-semialdehyde dehydrogenase: MalAC0309_0992, MalAC0309_1255.
- Succinate semialdehyde => Succinate. Succinate semialdehyde + NADP+ + H2O <=> Succinate + NADPH + H+ (R00714, EC 1.2.1.16, 1.2.1.79). Catalysed by succinate-semialdehyde dehydrogenase / glutarate-semialdehyde dehydrogenase: MalAC0309_0992, MalAC0309_1255.
